Glycolysis in Hyphomonas johnsonii MHS-2

Class: Carbohydrate degradation. Proteins placed by automatic annotation (unreviewed entries).

Sub-pathway: D-glyceraldehyde 3-phosphate and glycerone phosphate from D-glucose
Step 2 of 4: glucose-6-phosphate isomerase (EC 5.3.1.9). Genes: pgi (HJO_03120, A0A059FUP7)
  alpha-D-glucose 6-phosphate = beta-D-fructose 6-phosphate [RHEA:11816]

Sub-pathway: D-glyceraldehyde 3-phosphate from glycerone phosphate
Step 1 of 1: triose-phosphate isomerase (EC 5.3.1.1). Genes: tpiA (HJO_03430, A0A059FUQ1)
  D-glyceraldehyde 3-phosphate = dihydroxyacetone phosphate [RHEA:18585]

Sub-pathway: pyruvate from D-glyceraldehyde 3-phosphate
Step 2 of 5: phosphoglycerate kinase (EC 2.7.2.3). Genes: pgk (HJO_14151, A0A059FI01)
  (2R)-3-phosphoglycerate + ATP = (2R)-3-phospho-glyceroyl phosphate + ADP [RHEA:14801]
Step 3 of 5: phosphoglycerate mutase (2,3-diphosphoglycerate-dependent) (EC 5.4.2.11); phosphoglycerate mutase (2,3-diphosphoglycerate-independent) (EC 5.4.2.12). Genes: gpmA (HJO_11792, A0A059FMU5)
  (2R)-2-phosphoglycerate = (2R)-3-phosphoglycerate [RHEA:15901]
Step 4 of 5: phosphopyruvate hydratase (EC 4.2.1.11). Genes: eno (HJO_04830, A0A059FVP0)
  (2R)-2-phosphoglycerate = phosphoenolpyruvate + H2O [RHEA:10164]
Step 5 of 5: pyruvate kinase (EC 2.7.1.40). Genes: HJO_03820 (A0A059FV37)
  pyruvate + ATP = phosphoenolpyruvate + ADP + H(+) [RHEA:18157]

Not placed at a step:
Other members. Genes: HJO_14156 (A0A059FHI8)
